Organism: Perkinsus chesapeaki. Proteins placed by automatic annotation (unreviewed entries).

Member: diacylglycerol O-acyltransferase (EC 2.3.1.20); long-chain-alcohol O-fatty-acyltransferase (EC 2.3.1.75). Genes: FOL47_010705 (A0A7J6L392), FOL47_007384 (A0A7J6LLJ1), FOL47_007385 (A0A7J6LLW1), FOL47_003837 (A0A7J6M629), FOL47_003828 (A0A7J6M652), FOL47_003829 (A0A7J6M734)
  an acyl-CoA + a 1,2-diacyl-sn-glycerol = a triacyl-sn-glycerol + CoA [RHEA:10868]
  a long chain fatty alcohol + a fatty acyl-CoA = a long-chain alcohol wax ester + CoA [RHEA:38443]

Pathway: triacylglycerol biosynthesis (glycerolipid metabolism) in Perkinsus chesapeaki.
